Organism: Vanilla planifolia
Source: MapMan bin assignment (PLAZA 5.0)

Kinase component beta-AURORA (1):
HPP92_013969

Component INCENP/WYRD (1):
HPP92_018201

Component BORR (1):
HPP92_005242

MapMan bin: Cell cycle organisation > mitosis and meiosis > chromosome segregation > centromere assembly and maintenance > chromosome passenger complex (CPC)
Identifier: 13.3.2.2.1
Parent bin: Cell cycle organisation > mitosis and meiosis > chromosome segregation > centromere assembly and maintenance
Child terms with annotated genes: Cell cycle organisation > mitosis and meiosis > chromosome segregation > centromere assembly and maintenance > chromosome passenger complex (CPC) > kinase component beta-AURORA (1); Cell cycle organisation > mitosis and meiosis > chromosome segregation > centromere assembly and maintenance > chromosome passenger complex (CPC) > component INCENP/WYRD (1); Cell cycle organisation > mitosis and meiosis > chromosome segregation > centromere assembly and maintenance > chromosome passenger complex (CPC) > component BORR (1)
